Purine metabolism - Exaiptasia diaphana (Aiptasia)
KEGG pathway epa00230
Organism: Exaiptasia diaphana (Aiptasia) (Eukaryotes > Animals > other Eumetazoa > Cnidarians)
Projected from a reference pathway through KEGG orthologs, so not all of it need apply to this organism.
Only part of this genome's gene assignments is listed here.
Class: Metabolism > Nucleotide metabolism

[De novo purine biosynthesis, PRPP + glutamine => IMP (module M00048, complete in this genome)]
(1) 5-Phospho-alpha-D-ribose 1-diphosphate + L-Glutamine => 5-Phosphoribosylamine. 5-Phosphoribosylamine + Diphosphate + L-Glutamate <=> L-Glutamine + 5-Phospho-alpha-D-ribose 1-diphosphate + H2O (R01072, EC 2.4.2.14). Catalysed by amidophosphoribosyltransferase: 110243451.
(2) 5-Phosphoribosylamine => 5'-Phosphoribosylglycinamide. ATP + 5-Phosphoribosylamine + Glycine <=> ADP + Orthophosphate + 5'-Phosphoribosylglycinamide (R04144, EC 6.3.4.13). Catalysed by phosphoribosylamine--glycine ligase / phosphoribosylglycinamide formyltransferase / phosphoribosylformylglycinamidine cyclo-ligase: 110248354.
(3) 5'-Phosphoribosylglycinamide => 5'-Phosphoribosyl-N-formylglycinamide. 10-Formyltetrahydrofolate + 5'-Phosphoribosylglycinamide <=> Tetrahydrofolate + 5'-Phosphoribosyl-N-formylglycinamide (R04325, EC 2.1.2.2). Catalysed by phosphoribosylamine--glycine ligase / phosphoribosylglycinamide formyltransferase / phosphoribosylformylglycinamidine cyclo-ligase: 110248354.
(4) 5'-Phosphoribosyl-N-formylglycinamide => 2-(Formamido)-N1-(5'-phosphoribosyl)acetamidine. ATP + 5'-Phosphoribosyl-N-formylglycinamide + L-Glutamine + H2O <=> ADP + Orthophosphate + 2-(Formamido)-N1-(5'-phosphoribosyl)acetamidine + L-Glutamate (R04463, EC 6.3.5.3). Catalysed by phosphoribosylformylglycinamidine synthase: 110247054.
(5) 2-(Formamido)-N1-(5'-phosphoribosyl)acetamidine => Aminoimidazole ribotide. ATP + 2-(Formamido)-N1-(5'-phosphoribosyl)acetamidine <=> ADP + Orthophosphate + Aminoimidazole ribotide (R04208, EC 6.3.3.1). Catalysed by phosphoribosylamine--glycine ligase / phosphoribosylglycinamide formyltransferase / phosphoribosylformylglycinamidine cyclo-ligase: 110248354.
(6) Aminoimidazole ribotide => 5-Carboxyamino-1-(5-phospho-D-ribosyl)imidazole. Reaction R07404.
(7) 5-Carboxyamino-1-(5-phospho-D-ribosyl)imidazole <=> 1-(5-Phospho-D-ribosyl)-5-amino-4-imidazolecarboxylate. Reaction R07405.
Alternative to steps 6-7: Aminoimidazole ribotide <=> 1-(5-Phospho-D-ribosyl)-5-amino-4-imidazolecarboxylate. 1-(5-Phospho-D-ribosyl)-5-amino-4-imidazolecarboxylate <=> Aminoimidazole ribotide + CO2 (R04209, EC 4.1.1.21). Catalysed by phosphoribosylaminoimidazole carboxylase / phosphoribosylaminoimidazole-succinocarboxamide synthase: 110243452.
(8) 1-(5-Phospho-D-ribosyl)-5-amino-4-imidazolecarboxylate <=> 1-(5'-Phosphoribosyl)-5-amino-4-(N-succinocarboxamide)-imidazole. ATP + 1-(5-Phospho-D-ribosyl)-5-amino-4-imidazolecarboxylate + L-Aspartate <=> ADP + Orthophosphate + 1-(5'-Phosphoribosyl)-5-amino-4-(N-succinocarboxamide)-imidazole (R04591, EC 6.3.2.6). Catalysed by phosphoribosylaminoimidazole carboxylase / phosphoribosylaminoimidazole-succinocarboxamide synthase: 110243452.
(9) 1-(5'-Phosphoribosyl)-5-amino-4-(N-succinocarboxamide)-imidazole <=> 1-(5'-Phosphoribosyl)-5-amino-4-imidazolecarboxamide. 1-(5'-Phosphoribosyl)-5-amino-4-(N-succinocarboxamide)-imidazole <=> Fumarate + 1-(5'-Phosphoribosyl)-5-amino-4-imidazolecarboxamide (R04559, EC 4.3.2.2). Catalysed by adenylosuccinate lyase: 110239291.
(10) 1-(5'-Phosphoribosyl)-5-amino-4-imidazolecarboxamide => 1-(5'-Phosphoribosyl)-5-formamido-4-imidazolecarboxamide. 10-Formyltetrahydrofolate + 1-(5'-Phosphoribosyl)-5-amino-4-imidazolecarboxamide <=> Tetrahydrofolate + 1-(5'-Phosphoribosyl)-5-formamido-4-imidazolecarboxamide (R04560, EC 2.1.2.3). Catalysed by phosphoribosylaminoimidazolecarboxamide formyltransferase / IMP cyclohydrolase: 110249643.
(11) 1-(5'-Phosphoribosyl)-5-formamido-4-imidazolecarboxamide <=> IMP. IMP + H2O <=> 1-(5'-Phosphoribosyl)-5-formamido-4-imidazolecarboxamide (R01127, EC 3.5.4.10). Catalysed by phosphoribosylaminoimidazolecarboxamide formyltransferase / IMP cyclohydrolase: 110249643.

[Adenine ribonucleotide degradation, AMP => Urate (module M00958, complete in this genome)]
(1) AMP => IMP. AMP + H2O <=> IMP + Ammonia (R00181, EC 3.5.4.6). Catalysed by AMP deaminase: 110242796.
(2) IMP => Inosine. IMP + H2O <=> Inosine + Orthophosphate (R01126, EC 3.1.3.5). Catalysed by 5'-nucleotidase: 110236515, 110251274, 110252914; 5'-nucleotidase: 110242411.
(3) From the substrate of step 1: AMP => Adenosine. AMP + H2O <=> Adenosine + Orthophosphate (R00183, EC 3.1.3.5). Catalysed by 5'-nucleotidase: 110236515, 110251274, 110252914; 5'-nucleotidase: 110242411.
(4) Adenosine => Inosine. Adenosine + H2O <=> Inosine + Ammonia (R01560, EC 3.5.4.4). Catalysed by adenosine deaminase: 110242239; purine-nucleoside/S-methyl-5'-thioadenosine phosphorylase / adenosine deaminase: 110252392.
(5) Inosine <=> Hypoxanthine. Inosine + Orthophosphate <=> Hypoxanthine + alpha-D-Ribose 1-phosphate (R01863, EC 2.4.2.1). Catalysed by purine-nucleoside phosphorylase: 110253036; purine-nucleoside/S-methyl-5'-thioadenosine phosphorylase / adenosine deaminase: 110252392.
(6) Hypoxanthine => Xanthine. Hypoxanthine + NAD+ + H2O <=> Xanthine + NADH + H+ (R01768, EC 1.17.1.4). Catalysed by xanthine dehydrogenase/oxidase: 110233962, 110236355, 110236358, 110242287. Alternatively: Hypoxanthine + Oxygen + H2O <=> Xanthine + Hydrogen peroxide (R01769, EC 1.17.3.2). Catalysed by xanthine dehydrogenase/oxidase: 110233962, 110236355, 110236358, 110242287.
(7) Xanthine => Urate. Xanthine + NAD+ + H2O <=> Urate + NADH + H+ (R02103, EC 1.17.1.4). Catalysed by xanthine dehydrogenase/oxidase: 110233962, 110236355, 110236358, 110242287. Alternatively: Xanthine + H2O + Oxygen <=> Urate + Hydrogen peroxide (R02107, EC 1.17.3.2). Catalysed by xanthine dehydrogenase/oxidase: 110233962, 110236355, 110236358, 110242287.

[Purine degradation, xanthine => urea (module M00546, complete in this genome)]
(1) Xanthine => Urate. Reaction R02103 (110233962, 110236355, 110236358, 110242287), as in step 7 of module M00958. Alternatively: Reaction R02107 (110233962, 110236355, 110236358, 110242287), as in step 7 of module M00958.
(2) Urate => 5-Hydroxyisourate. Urate + Oxygen + H2O <=> 5-Hydroxyisourate + Hydrogen peroxide (R02106, EC 1.7.3.3). Catalysed by urate oxidase: 110235296.
(3) 5-Hydroxyisourate => 5-Hydroxy-2-oxo-4-ureido-2,5-dihydro-1H-imidazole-5-carboxylate. 5-Hydroxyisourate + H2O <=> 5-Hydroxy-2-oxo-4-ureido-2,5-dihydro-1H-imidazole-5-carboxylate (R06601, EC 3.5.2.17). Catalysed by 5-hydroxyisourate hydrolase: 110252573.
(4) 5-Hydroxy-2-oxo-4-ureido-2,5-dihydro-1H-imidazole-5-carboxylate => (S)-Allantoin. 5-Hydroxy-2-oxo-4-ureido-2,5-dihydro-1H-imidazole-5-carboxylate <=> (S)-Allantoin + CO2 (R06604, EC 4.1.1.97). Catalysed by 2-oxo-4-hydroxy-4-carboxy-5-ureidoimidazoline decarboxylase: 110240599.
(5) (S)-Allantoin <=> Allantoate. (S)-Allantoin + H2O <=> Allantoate (R02425, EC 3.5.2.5). Catalysed by allantoinase: 110233168.
(6) Allantoate <=> Urea. Allantoate + H2O <=> (S)-Ureidoglycolate + Urea (R02422, EC 3.5.3.4). Catalysed by allantoicase: 110251512.

[Adenine ribonucleotide biosynthesis, IMP => ADP,ATP (module M00049, complete in this genome)]
(1) IMP => N6-(1,2-Dicarboxyethyl)-AMP. GTP + IMP + L-Aspartate <=> GDP + Orthophosphate + N6-(1,2-Dicarboxyethyl)-AMP (R01135, EC 6.3.4.4). Catalysed by adenylosuccinate synthase: 110236648, 110247395.
(2) N6-(1,2-Dicarboxyethyl)-AMP => AMP. N6-(1,2-Dicarboxyethyl)-AMP <=> Fumarate + AMP (R01083, EC 4.3.2.2). Catalysed by adenylosuccinate lyase: 110239291.
(3) AMP <=> ADP. ATP + AMP <=> 2 ADP (R00127, EC 2.7.4.3). Catalysed by adenylate kinase: 110231932, 110233957, 110252497, 110254273; adenylate kinase: 110244548; adenylate/nucleoside-diphosphate kinase: 110235892. Alternatively: Nucleoside triphosphate + AMP <=> NDP + ADP (R00333, EC 2.7.4.10). Catalysed by nucleoside-triphosphate--adenylate kinase: 110253214, 110254991.
(4) ADP <=> ATP. ATP + NDP <=> ADP + Nucleoside triphosphate (R00331, EC 2.7.4.6). Catalysed by nucleoside-diphosphate kinase: 110233586, 110239670, 110240521; adenylate/nucleoside-diphosphate kinase: 110235892.

[Guanine ribonucleotide degradation, GMP => Urate (module M00959, complete in this genome)]
(1) GMP => Guanosine. GMP + H2O <=> Guanosine + Orthophosphate (R01227, EC 3.1.3.5). Catalysed by 5'-nucleotidase: 110236515, 110251274, 110252914; 5'-nucleotidase: 110242411.
(2) Guanosine <=> Guanine. Guanosine + Orthophosphate <=> Guanine + alpha-D-Ribose 1-phosphate (R02147, EC 2.4.2.1). Catalysed by purine-nucleoside phosphorylase: 110253036; purine-nucleoside/S-methyl-5'-thioadenosine phosphorylase / adenosine deaminase: 110252392.
(3) Guanine => Xanthine. Guanine + H2O <=> Xanthine + Ammonia (R01676, EC 3.5.4.3). Catalysed by guanine deaminase: 110245139.
(4) Xanthine => Urate. Reaction R02103 (110233962, 110236355, 110236358, 110242287), as in step 7 of module M00958. Alternatively: Reaction R02107 (110233962, 110236355, 110236358, 110242287), as in step 7 of module M00958.

[Deoxyribonucleotide biosynthesis, ADP/GDP/CDP/UDP => dATP/dGTP/dCTP/dUTP (module M00053, complete in this genome)]
(1) ADP => dADP. dADP + Thioredoxin disulfide + H2O <=> Thioredoxin + ADP (R02017, EC 1.17.4.1). Catalysed by ribonucleoside-diphosphate reductase subunit M1: 110232445; ribonucleoside-diphosphate reductase subunit M2: 110232934, 110240360, 110247198.
(2) dADP <=> dATP. ATP + dADP <=> ADP + dATP (R01137, EC 2.7.4.6). Catalysed by nucleoside-diphosphate kinase: 110233586, 110239670, 110240521; adenylate/nucleoside-diphosphate kinase: 110235892.
(3) New starting compound: GDP => dGDP. dGDP + Thioredoxin disulfide + H2O <=> GDP + Thioredoxin (R02019, EC 1.17.4.1). Catalysed by ribonucleoside-diphosphate reductase subunit M1: 110232445; ribonucleoside-diphosphate reductase subunit M2: 110232934, 110240360, 110247198.
(4) dGDP <=> dGTP. ATP + dGDP <=> ADP + dGTP (R01857, EC 2.7.4.6). Catalysed by nucleoside-diphosphate kinase: 110233586, 110239670, 110240521; adenylate/nucleoside-diphosphate kinase: 110235892.
(5) New starting compound: CDP => dCDP. dCDP + Thioredoxin disulfide + H2O <=> Thioredoxin + CDP (R02024, EC 1.17.4.1). Catalysed by ribonucleoside-diphosphate reductase subunit M1: 110232445; ribonucleoside-diphosphate reductase subunit M2: 110232934, 110240360, 110247198.
(6) dCDP => dCTP. ATP + dCDP <=> ADP + dCTP (R02326, EC 2.7.4.6). Catalysed by nucleoside-diphosphate kinase: 110233586, 110239670, 110240521; adenylate/nucleoside-diphosphate kinase: 110235892.
(7) New starting compound: UDP => dUDP. dUDP + Thioredoxin disulfide + H2O <=> Thioredoxin + UDP (R02018, EC 1.17.4.1). Catalysed by ribonucleoside-diphosphate reductase subunit M1: 110232445; ribonucleoside-diphosphate reductase subunit M2: 110232934, 110240360, 110247198.
(8) dUDP => dUTP. ATP + dUDP <=> ADP + dUTP (R02331, EC 2.7.4.6). Catalysed by nucleoside-diphosphate kinase: 110233586, 110239670, 110240521; adenylate/nucleoside-diphosphate kinase: 110235892.

[Guanine ribonucleotide biosynthesis, IMP => GDP,GTP (module M00050, partly present)]
(1) IMP => Xanthosine 5'-phosphate. IMP + NAD+ + H2O <=> Xanthosine 5'-phosphate + NADH + H+ (R01130, EC 1.1.1.205). Catalysed by IMP dehydrogenase: 110247882, 110253999.
(2) Xanthosine 5'-phosphate => GMP. ATP + Xanthosine 5'-phosphate + Ammonia <=> AMP + Diphosphate + GMP (R01230, EC 6.3.5.2). Catalysed by GMP synthase (glutamine-hydrolysing): 110239541. Alternatively: ATP + Xanthosine 5'-phosphate + L-Glutamine + H2O <=> AMP + Diphosphate + GMP + L-Glutamate (R01231, EC 6.3.5.2). Catalysed by GMP synthase (glutamine-hydrolysing): 110239541.
(3) GMP <=> GDP. Reaction R00332.
(4) GDP <=> GTP. ATP + GDP <=> ADP + GTP (R00330, EC 2.7.4.6). Catalysed by nucleoside-diphosphate kinase: 110233586, 110239670, 110240521; adenylate/nucleoside-diphosphate kinase: 110235892.

[Further reactions]
D-Ribose 5-phosphate => 5-Phospho-alpha-D-ribose 1-diphosphate. ATP + D-Ribose 5-phosphate <=> AMP + 5-Phospho-alpha-D-ribose 1-diphosphate (R01049, EC 2.7.6.1). Catalysed by ribose-phosphate pyrophosphokinase: 110250498, 110250499.
1-(5'-Phosphoribosyl)-5-amino-4-imidazolecarboxamide <=> 5-Amino-4-imidazolecarboxyamide. 1-(5'-Phosphoribosyl)-5-amino-4-imidazolecarboxamide + Diphosphate <=> 5-Amino-4-imidazolecarboxyamide + 5-Phospho-alpha-D-ribose 1-diphosphate (R04378, EC 2.4.2.7). Catalysed by adenine phosphoribosyltransferase: 110236597.
Hypoxanthine => IMP. IMP + Diphosphate <=> Hypoxanthine + 5-Phospho-alpha-D-ribose 1-diphosphate (R01132, EC 2.4.2.8). Catalysed by hypoxanthine phosphoribosyltransferase: 110244216.
Adenine <=> Deoxyadenosine. Deoxyadenosine + Orthophosphate <=> Adenine + 2-Deoxy-D-ribose 1-phosphate (R02557, EC 2.4.2.1). Catalysed by purine-nucleoside phosphorylase: 110253036.
dAMP <=> dADP. ATP + dAMP <=> ADP + dADP (R01547, EC 2.7.4.3). Catalysed by adenylate kinase: 110231932, 110233957, 110252497, 110254273; adenylate kinase: 110244548; adenylate/nucleoside-diphosphate kinase: 110235892.
dAMP <=> Deoxyadenosine. dAMP + H2O <=> Deoxyadenosine + Orthophosphate (R02088, EC 3.1.3.5, 3.1.3.89). Catalysed by 5'-nucleotidase: 110236515, 110251274, 110252914; 5'-deoxynucleotidase: 110245775; 5'-nucleotidase: 110242411.
Deoxyadenosine => Deoxyinosine. Deoxyadenosine + H2O <=> Deoxyinosine + Ammonia (R02556, EC 3.5.4.4). Catalysed by adenosine deaminase: 110242239.
Deoxyinosine <=> Hypoxanthine. Deoxyinosine + Orthophosphate <=> Hypoxanthine + 2-Deoxy-D-ribose 1-phosphate (R02748, EC 2.4.2.1). Catalysed by purine-nucleoside phosphorylase: 110253036.
Adenine => 8-Hydroxyadenine. Adenine + NAD+ + H2O <=> 8-Hydroxyadenine + NADH + H+ (R12987, EC 1.17.1.4). Catalysed by xanthine dehydrogenase/oxidase: 110233962, 110236355, 110236358, 110242287.
8-Hydroxyadenine => 2,8-Dihydroxyadenine. 8-Hydroxyadenine + NAD+ + H2O <=> 2,8-Dihydroxyadenine + NADH + H+ (R12988, EC 1.17.1.4). Catalysed by xanthine dehydrogenase/oxidase: 110233962, 110236355, 110236358, 110242287.
8-Hydroxyadenine => 2,8-Dihydroxyadenine. 8-Hydroxyadenine + H2O + Oxygen <=> 2,8-Dihydroxyadenine + Hydrogen peroxide (R12990, EC 1.17.3.2). Catalysed by xanthine dehydrogenase/oxidase: 110233962, 110236355, 110236358, 110242287.
Adenine => 8-Hydroxyadenine. Adenine + H2O + Oxygen <=> 8-Hydroxyadenine + Hydrogen peroxide (R12989, EC 1.17.3.2). Catalysed by xanthine dehydrogenase/oxidase: 110233962, 110236355, 110236358, 110242287.
AMP <=> Adenine. AMP + Diphosphate <=> Adenine + 5-Phospho-alpha-D-ribose 1-diphosphate (R00190, EC 2.4.2.7). Catalysed by adenine phosphoribosyltransferase: 110236597.
Adenosine <=> AMP. ATP + Adenosine <=> ADP + AMP (R00185, EC 2.7.1.20). Catalysed by adenosine kinase: 110232006.
Adenosine <=> Adenine. Adenosine + Orthophosphate <=> Adenine + alpha-D-Ribose 1-phosphate (R01561, EC 2.4.2.1). Catalysed by purine-nucleoside phosphorylase: 110253036; purine-nucleoside/S-methyl-5'-thioadenosine phosphorylase / adenosine deaminase: 110252392.
Xanthine => Xanthosine 5'-phosphate. Xanthosine 5'-phosphate + Diphosphate <=> Xanthine + 5-Phospho-alpha-D-ribose 1-diphosphate (R02142, EC 2.4.2.8). Catalysed by hypoxanthine phosphoribosyltransferase: 110244216.
Xanthosine 5'-phosphate => Xanthosine. Xanthosine 5'-phosphate + H2O <=> Xanthosine + Orthophosphate (R02719, EC 3.1.3.5). Catalysed by 5'-nucleotidase: 110236515, 110251274, 110252914; 5'-nucleotidase: 110242411.
Xanthosine <=> Xanthine. Xanthosine + Orthophosphate <=> Xanthine + alpha-D-Ribose 1-phosphate (R02297, EC 2.4.2.1). Catalysed by purine-nucleoside phosphorylase: 110253036.
ADP => AMP. ADP + H2O <=> AMP + Orthophosphate (R00122, EC 3.6.1.5). Catalysed by apyrase: 110242461, 110243230.
P1,P4-Bis(5'-adenosyl)tetraphosphate => ATP. P1,P4-Bis(5'-adenosyl)tetraphosphate + H2O <=> ATP + AMP (R00184, EC 3.6.1.17). Catalysed by bis(5'-nucleosidyl)-tetraphosphatase: 110243084.
ATP => ADP. ATP + H2O <=> ADP + Orthophosphate (R00086, EC 3.6.1.15, 3.6.1.5). Catalysed by apyrase: 110242461, 110243230; nucleoside-triphosphatase: 110241010.
ATP => AMP. ATP + H2O <=> AMP + Diphosphate (R00087, EC 3.6.1.9). Catalysed by ectonucleotide pyrophosphatase/phosphodiesterase family member 1/3: 110232586.
ATP => 3',5'-Cyclic AMP. ATP <=> 3',5'-Cyclic AMP + Diphosphate (R00089, EC 4.6.1.1). Catalysed by adenylate cyclase 5: 110245505; adenylate cyclase 9: 110248954; adenylate cyclase 10: 114575545.
3',5'-Cyclic AMP => AMP. 3',5'-Cyclic AMP + H2O <=> AMP (R00191, EC 3.1.4.17, 3.1.4.53). Catalysed by cAMP-specific phosphodiesterase 4: 110232836; dual 3',5'-cyclic-AMP and -GMP phosphodiesterase 11: 110243420, 110245173; calcium/calmodulin-dependent 3',5'-cyclic nucleotide phosphodiesterase: 110254662; cGMP-dependent 3',5'-cyclic phosphodiesterase: 110248236; high affinity cAMP-specific and IBMX-insensitive 3',5'-cyclic phosphodiesterase 8: 110243184; cAMP and cAMP-inhibited cGMP 3',5'-cyclic phosphodiesterase 10: 110235559, 110252354; cGMP-inhibited 3',5'-cyclic phosphodiesterase A: 110249104.
GMP => IMP. IMP + Ammonia + NADP+ <=> GMP + NADPH + H+ (R01134, EC 1.7.1.7). Catalysed by GMP reductase: 110248779.
Guanine => GMP. GMP + Diphosphate <=> Guanine + 5-Phospho-alpha-D-ribose 1-diphosphate (R01229, EC 2.4.2.8). Catalysed by hypoxanthine phosphoribosyltransferase: 110244216.
GDP => GMP. GDP + H2O <=> GMP + Orthophosphate (R00328, EC 3.6.1.5, 3.6.1.6). Catalysed by apyrase: 110242461, 110243230; ectonucleoside triphosphate diphosphohydrolase 5/6: 110231528; soluble calcium-activated nucleotidase 1: 110238136; ectonucleoside triphosphate diphosphohydrolase 4: 110232499, 110241172.
dGTP => dGMP. dGTP + H2O <=> dGMP + Diphosphate (R01855, EC 3.6.1.-). Catalysed by XTP/dITP diphosphohydrolase: 110251367.
dGMP <=> Deoxyguanosine. dGMP + H2O <=> Deoxyguanosine + Orthophosphate (R01968, EC 3.1.3.5, 3.1.3.89). Catalysed by 5'-nucleotidase: 110236515, 110251274, 110252914; 5'-deoxynucleotidase: 110245775; 5'-nucleotidase: 110242411.
N6-Succino-2-amino-2'-deoxyadenylate => dZMP. N6-Succino-2-amino-2'-deoxyadenylate <=> dZMP + Fumarate (R12851, EC 4.3.2.2). Catalysed by adenylosuccinate lyase: 110239291.
dZDP => dZTP. dZDP + ATP <=> dZTP + ADP (R12853, EC 2.7.4.6). Catalysed by nucleoside-diphosphate kinase: 110233586, 110239670, 110240521.
Deoxyguanosine <=> Guanine. Deoxyguanosine + Orthophosphate <=> Guanine + 2-Deoxy-D-ribose 1-phosphate (R01969, EC 2.4.2.1). Catalysed by purine-nucleoside phosphorylase: 110253036.
GTP => GDP. GTP + H2O <=> GDP + Orthophosphate (R00335, EC 3.6.1.5). Catalysed by apyrase: 110242461, 110243230.
GTP => GMP. GTP + H2O <=> GMP + Diphosphate (R00426, EC 3.6.1.9). Catalysed by ectonucleotide pyrophosphatase/phosphodiesterase family member 1/3: 110232586.
Guanosine 3'-diphosphate 5'-triphosphate <=> Guanosine 3',5'-bis(diphosphate). Guanosine 3'-diphosphate 5'-triphosphate + H2O <=> Guanosine 3',5'-bis(diphosphate) + Orthophosphate (R03409, EC 3.6.1.11). Catalysed by exopolyphosphatase: 110237690.
GTP => 3',5'-Cyclic GMP. GTP <=> 3',5'-Cyclic GMP + Diphosphate (R00434, EC 4.6.1.1, 4.6.1.2). Catalysed by guanylate cyclase, other: 110242603, 110246550, 110246556, 110248560, 110250044; adenylate cyclase 5: 110245505; adenylate cyclase 9: 110248954; adenylate cyclase 10: 114575545; guanylate cyclase soluble subunit alpha: 110248038; guanylate cyclase soluble subunit beta: 110248036, 110248080, 110248085; guanylate cyclase 2F: 110254148.
3',5'-Cyclic GMP => GMP. 3',5'-Cyclic GMP + H2O <=> GMP (R01234, EC 3.1.4.17, 3.1.4.35). Catalysed by dual 3',5'-cyclic-AMP and -GMP phosphodiesterase 11: 110243420, 110245173; calcium/calmodulin-dependent 3',5'-cyclic nucleotide phosphodiesterase: 110254662; retinal rod rhodopsin-sensitive cGMP 3',5'-cyclic phosphodiesterase subunit delta: 110239075; high affinity cGMP-specific 3',5'-cyclic phosphodiesterase 9: 110254288; cGMP-specific 3',5'-cyclic phosphodiesterase, invertebrate: 110245876; cGMP-dependent 3',5'-cyclic phosphodiesterase: 110248236; cAMP and cAMP-inhibited cGMP 3',5'-cyclic phosphodiesterase 10: 110235559, 110252354; cGMP-inhibited 3',5'-cyclic phosphodiesterase A: 110249104.
GTP => P1,P4-Bis(5'-guanosyl) tetraphosphate. P1,P4-Bis(5'-guanosyl) tetraphosphate + H2O <=> GTP + GMP (R01232, EC 3.6.1.17). Catalysed by bis(5'-nucleosidyl)-tetraphosphatase: 110243084.
P1,P3-Bis(5'-adenosyl) triphosphate => ADP. P1,P3-Bis(5'-adenosyl) triphosphate + H2O <=> ADP + AMP (R00187, EC 3.6.1.29). Catalysed by bis(5'-adenosyl)-triphosphatase: 110247649.
ITP => IDP. ITP + H2O <=> IDP + Orthophosphate (R00719, EC 3.6.1.5). Catalysed by apyrase: 110242461, 110243230.
IDP <=> ITP. ATP + IDP <=> ADP + ITP (R00722, EC 2.7.4.6). Catalysed by nucleoside-diphosphate kinase: 110233586, 110239670, 110240521; adenylate/nucleoside-diphosphate kinase: 110235892.
ITP => IMP. ITP + H2O <=> IMP + Diphosphate (R00720, EC 3.6.1.66). Catalysed by XTP/dITP diphosphohydrolase: 110251367.
IDP => IMP. IDP + H2O <=> IMP + Orthophosphate (R00961, EC 3.6.1.5, 3.6.1.6, 3.6.1.64). Catalysed by apyrase: 110242461, 110243230; ectonucleoside triphosphate diphosphohydrolase 5/6: 110231528; soluble calcium-activated nucleotidase 1: 110238136; ectonucleoside triphosphate diphosphohydrolase 4: 110232499, 110241172; U8 snoRNA-decapping enzyme: 110242528.
ADP-ribose => D-Ribose 5-phosphate. ADP-ribose + H2O <=> AMP + D-Ribose 5-phosphate (R01054, EC 3.6.1.13, 3.6.1.53). Catalysed by manganese-dependent ADP-ribose/CDP-alcohol diphosphatase: 110231729; ADP-ribose diphosphatase: 110232612.
alpha-D-Ribose 1-phosphate <=> D-Ribose 5-phosphate (R01057, EC 5.4.2.2, 5.4.2.7). Catalysed by phosphoglucomutase: 110237341; phosphoglucomutase / phosphopentomutase: 110243433.
P1,P4-Bis(5'-xanthosyl) tetraphosphate => XTP. P1,P4-Bis(5'-xanthosyl) tetraphosphate + H2O <=> XTP + Xanthosine 5'-phosphate (R02805, EC 3.6.1.17). Catalysed by bis(5'-nucleosidyl)-tetraphosphatase: 110243084.
XTP => Xanthosine 5'-phosphate. XTP + H2O <=> Xanthosine 5'-phosphate + Diphosphate (R02720, EC 3.6.1.66). Catalysed by XTP/dITP diphosphohydrolase: 110251367.
dIDP <=> dITP. ATP + dIDP <=> ADP + dITP (R03530, EC 2.7.4.6). Catalysed by nucleoside-diphosphate kinase: 110233586, 110239670, 110240521; adenylate/nucleoside-diphosphate kinase: 110235892.
dITP => 2'-Deoxyinosine 5'-phosphate. dITP + H2O <=> 2'-Deoxyinosine 5'-phosphate + Diphosphate (R03531, EC 3.6.1.66). Catalysed by XTP/dITP diphosphohydrolase: 110251367.
dIDP => 2'-Deoxyinosine 5'-phosphate. dIDP + H2O <=> 2'-Deoxyinosine 5'-phosphate + Orthophosphate (R10235, EC 3.6.1.64). Catalysed by U8 snoRNA-decapping enzyme: 110242528.
Sulfate => Adenylyl sulfate. ATP + Sulfate <=> Diphosphate + Adenylyl sulfate (R00529, EC 2.7.7.4). Catalysed by 3'-phosphoadenosine 5'-phosphosulfate synthase: 110242575.
Adenylyl sulfate => 3'-Phosphoadenylyl sulfate. ATP + Adenylyl sulfate <=> ADP + 3'-Phosphoadenylyl sulfate (R00509, EC 2.7.1.25). Catalysed by 3'-phosphoadenosine 5'-phosphosulfate synthase: 110242575.

[Modules complete in this genome]
De novo purine biosynthesis, PRPP + glutamine => IMP (M00048)
Adenine ribonucleotide biosynthesis, IMP => ADP,ATP (M00049)
Deoxyribonucleotide biosynthesis, ADP/GDP/CDP/UDP => dATP/dGTP/dCTP/dUTP (M00053)
PRPP biosynthesis, ribose-5P => PRPP (M00005)
Purine degradation, xanthine => urea (M00546)
Guanine ribonucleotide degradation, GMP => Urate (M00959)
Adenine ribonucleotide degradation, AMP => Urate (M00958)
